TRNA-queuosine biosynthesis in Bacteroides caecimuris

Class: tRNA modification. Proteins placed by automatic annotation (unreviewed entries).

Member: preQ1 synthase (EC 1.7.1.13). Genes: queF (A4V03_11690, A0A1C7H0K5)
  7-aminomethyl-7-carbaguanine + 2 NADP(+) = 7-cyano-7-carbaguanine + 2 NADPH + 3 H(+) [RHEA:13409]
Member: tRNA-guanosine(34) preQ1 transglycosylase (EC 2.4.2.29). Genes: tgt (A4V03_08625, A0A1C7GZ40)
  7-aminomethyl-7-carbaguanine + guanosine(34) in tRNA = 7-aminomethyl-7-carbaguanosine(34) in tRNA + guanine [RHEA:24104]
Member: S-adenosylmethionine:tRNA ribosyltransferase-isomerase (EC 2.4.99.17). Genes: queA (A4V03_01755, A0A1C7GY23), queA (A4V03_18435, A0A1C7H6T8)
  7-aminomethyl-7-carbaguanosine(34) in tRNA + S-adenosyl-L-methionine = epoxyqueuosine(34) in tRNA + adenine + L-methionine + 2 H(+) [RHEA:32155]
Member: epoxyqueuosine reductase (EC 1.17.99.6). Genes: queH (A4V03_06740, A0A1C7GY50)
  epoxyqueuosine(34) in tRNA + AH2 = queuosine(34) in tRNA + A + H2O [RHEA:32159]
